Organism: Mycolicibacterium doricum. Proteins placed by automatic annotation (unreviewed entries).

Member: glutamate--cysteine ligase (EC 6.3.2.2). Genes: egtA (AWC01_13695, A0A1X1T3E0)
  L-cysteine + L-glutamate + ATP = gamma-L-glutamyl-L-cysteine + ADP + phosphate + H(+) [RHEA:13285]
Member: L-histidine N(alpha)-methyltransferase (EC 2.1.1.44). Genes: egtD (AWC01_13680, A0A1X1T3D4)
  L-histidine + 3 S-adenosyl-L-methionine = hercynine + 3 S-adenosyl-L-homocysteine + 3 H(+) [RHEA:38471]
Member: gamma-glutamyl hercynylcysteine S-oxide synthase (EC 1.14.99.50). Genes: egtB (AWC01_13690, A0A1X1T3E9)
  gamma-L-glutamyl-L-cysteine + hercynine + O2 = gamma-L-glutamyl-hercynylcysteine S-oxide + H2O [RHEA:42672]
Member: gamma-glutamyl hercynylcysteine S-oxide hydrolase (EC 3.5.1.118). Genes: egtC (AWC01_13685, A0A1X1T3I1)
  gamma-L-glutamyl-hercynylcysteine S-oxide + H2O = S-(hercyn-2-yl)-L-cysteine S-oxide + L-glutamate [RHEA:42684]
Member: hercynylcysteine S-oxide lyase (EC 4.4.1.36). Genes: egtE (AWC01_13675, A0A1X1T372)
  S-(hercyn-2-yl)-L-cysteine S-oxide + AH2 + H(+) = ergothioneine + pyruvate + A + NH4(+) [RHEA:42688]

Pathway: ergothioneine biosynthesis (amino-acid biosynthesis) in Mycolicibacterium doricum.
